Organism: Arabidopsis lyrata
Source: PlantRegMap
Method: promoter motif matches that lie in conserved elements or pass the FunTFBS conservation filter

Targets with a functional binding site (FunTFBS) (67):
494741, 485912, 922273, 899272, 887477, 489509, 928039, 477537, 933334, 926713, 480113, 476354, 485242, 470362, 490712, 490262, 490899, 474180, 488830, 472079, 945741, 944436, 477942, 487247, 494475,
481566, 486463, 473256, 491390, 483871, 927555, 471794, 494763, 477983, 485240, 493148, 358942, 489336, 353319, 901222, 935712, 940980, 317360, 335478, 483239, 480086, 918566, 315187, 941770, 495120,
356214, 472641, 484810, 937743, 950114, 890380, 472481, 316923, 484021, 923914, 496973, 482883, 321803, 947025, 485205, 477747, 483663

Targets with a motif in a conserved element (325):
947182, 478066, 486898, 472157, 497209, 490626, 315469, 938783, 487770, 495659, 926783, 470824, 492972, 943996, 490313, 479893, 488708, 495100, 335959, 484300, 494350, 471923, 951415, 487766, 928513,
482901, 931413, 903586, 947013, 487795, 319376, 950915, 480108, 318010, 482774, 481961, 330267, 483101, 471298, 492913, 496533, 932255, 942850, 893998, 941201, 923403, 319208, 924524, 482098, 940786,
349529, 947029, 910344, 479217, 908919, 476288, 906268, 314503, 929377, 490337, 483815, 890409, 478006, 478708, 489258, 475147, 487049, 489527, 928678, 935665, 474038, 493518, 935190, 471678, 937036,
343166, 488074, 482810, 491580, 354208, 482477, 481465, 921722, 471849, 488515, 931500, 920007, 483191, 477563, 496513, 922946, 473197, 494550, 486657, 473173, 950423, 328472, 358193, 480607, 941626,
484689, 478455, 491983, 333274, 921126, 944559, 476133, 950184, 900167, 920489, 347231, 477819, 931623, 487432, 936650, 477927, 488087, 317213, 938506, 942771, 935361, 474670, 351649, 494319, 494774,
489345, 895931, 478769, 924910, 913850, 941040, 471782, 926953, 489701, 488855, 493092, 487456, 473781, 479387, 483599, 493188, 908032, 483474, 344803, 477947, 491252, 477170, 470877, 473094, 914217,
921758, 928750, 935295, 926972, 477591, 477938, 935697, 327303, 909961, 478067, 908546, 477600, 488161, 939422, 939735, 888563, 495172, 482208, 896246, 496566, 473821, 926960, 491944, 909785, 331241,
937089, 935291, 470748, 933555, 480365, 470603, 895286, 480112, 486650, 912699, 487235, 493573, 938226, 355565, 933867, 930033, 488435, 475390, 477973, 488869, 314007, 904265, 480507, 486700, 475174,
939607, 944964, 926066, 487097, 906175, 495631, 322132, 321182, 483894, 323669, 935175, 888546, 923318, 493537, 950897, 944510, 483452, 935239, 949937, 937361, 943753, 483969, 895844, 332090, 482729,
326948, 494707, 325538, 944295, 495070, 474025, 906916, 315525, 487270, 485659, 343234, 937990, 338031, 344116, 920029, 321237, 357353, 492313, 944085, 946354, 944970, 482690, 946421, 484434, 486620,
482813, 942358, 918552, 326467, 483491, 340799, 923232, 928124, 337025, 355491, 491603, 480100, 923788, 923657, 494310, 488180, 471422, 494419, 901715, 919693, 492949, 930999, 927471, 473890, 491951,
919017, 922010, 932039, 482809, 496535, 496706, 950270, 322277, 907950, 490821, 476544, 348614, 484876, 905755, 494993, 493031, 927821, 496220, 921142, 483829, 936765, 942357, 489050, 934902, 931869,
471781, 358009, 344851, 914333, 472048, 911943, 924173, 920084, 329043, 477567, 482818, 928879, 474677, 488280, 922229, 495533, 491672, 922624, 924673, 949125, 325929, 351658, 320067, 488300, 478064

Regulon: 334927 targets
